L-valine biosynthesis in Ammonifex degensii KC4

Class: Amino-acid biosynthesis. Proteins placed by automatic annotation (unreviewed entries).

Sub-pathway: L-valine from pyruvate
Step 1 of 4: acetolactate synthase (EC 2.2.1.6). Genes: Adeg_0223 (C9RAW6), Adeg_0224 (C9RAW7)
  2 pyruvate + H(+) = (2S)-2-acetolactate + CO2 [RHEA:25249]
Step 2 of 4: ketol-acid reductoisomerase (NADP(+)) (EC 1.1.1.86); ketol-acid reductoisomerase [NAD(P)(+)] (EC 1.1.1.383). Genes: ilvC (Adeg_0225, C9RAW8)
  (2R)-2,3-dihydroxy-3-methylbutanoate + NADP(+) = (2S)-2-acetolactate + NADPH + H(+) [RHEA:22068]
  (2R,3R)-2,3-dihydroxy-3-methylpentanoate + NADP(+) = (S)-2-ethyl-2-hydroxy-3-oxobutanoate + NADPH + H(+) [RHEA:13493]
Step 3 of 4: dihydroxy-acid dehydratase (EC 4.2.1.9). Genes: ilvD (Adeg_0222, C9RAW5)
  (2R,3R)-2,3-dihydroxy-3-methylpentanoate = (S)-3-methyl-2-oxopentanoate + H2O [RHEA:27694]
  (2R)-2,3-dihydroxy-3-methylbutanoate = 3-methyl-2-oxobutanoate + H2O [RHEA:24809]
Step 4 of 4: branched-chain-amino-acid transaminase (EC 2.6.1.42). Genes: ilvE (Adeg_0221, C9RAW4)
  L-isoleucine + 2-oxoglutarate = (S)-3-methyl-2-oxopentanoate + L-glutamate [RHEA:24801]
  L-valine + 2-oxoglutarate = 3-methyl-2-oxobutanoate + L-glutamate [RHEA:24813]
  L-leucine + 2-oxoglutarate = 4-methyl-2-oxopentanoate + L-glutamate [RHEA:18321]
